UMP biosynthesis via salvage pathway in Tindallia californiensis

Class: Pyrimidine metabolism. Proteins placed by automatic annotation (unreviewed entries).

Sub-pathway: UMP from uracil
Step 1 of 1: uracil phosphoribosyltransferase (EC 2.4.2.9). Genes: upp (SAMN05192546_103219, A0A1H3LH13)
  UMP + diphosphate = 5-phospho-alpha-D-ribose 1-diphosphate + uracil [RHEA:13017]

Sub-pathway: UMP from uridine
Step 1 of 1: uridine/cytidine kinase (EC 2.7.1.48). Genes: udk (SAMN05192546_107127, A0A1H3PUY0)
  cytidine + ATP = CMP + ADP + H(+) [RHEA:24674]
  uridine + ATP = UMP + ADP + H(+) [RHEA:16825]
